One subsystem of EMBL GEMs Thaumasiovibrio occultus C4II189, a genome-scale metabolic model of Thaumasiovibrio occultus C4II189: 3 reactions and 3 genes.
The model file names no subsystems; reactions are grouped by the subsystem or pathway that their identifiers have in BiGG, VMH, KEGG or MetaCyc, so a group may be only a fragment of its pathway.

1. Glycolate oxidase, EC 1.1.3.15
   Glycolate + O2 → Glyoxylate + Hydrogen peroxide  (cytosol)
   Genes: WP_086938648.1

2. Glyoxylate oxidase
   Glyoxylate + H2O + Nicotinamide adenine dinucleotide → 2 H+ + Nicotinamide adenine dinucleotide - reduced + Oxalate  (cytosol)
   Genes: WP_086938568.1 or WP_086939366.1

3. Serine-glyoxilate aminotransferase, EC 2.6.1.45
   Glyoxylate + L-Serine ⇌ Glycine + Hydroxypyruvate  (cytosol)

Genes: WP_086938568.1, WP_086939366.1, WP_086938648.1

Subsystem: Glyoxylate and dicarboxylate metabolism